One carbon pool by folate - Leuconostoc lactis
KEGG pathway llf00670
Organism: Leuconostoc lactis (Prokaryotes > Bacteria > Bacilli > Leuconostoc)
Genes are placed on KEGG's reference pathway by orthology. The organism may not use every step.
Class: Metabolism > Metabolism of cofactors and vitamins

[C1-unit interconversion, prokaryotes (module M00140, complete in this genome)]
Step 1: Tetrahydrofolate <=> 5,10-Methylenetetrahydrofolate. 5,10-Methylenetetrahydrofolate + Glycine + H2O <=> Tetrahydrofolate + L-Serine (R00945, EC 2.1.2.1). Catalysed by glycine hydroxymethyltransferase: glyA (BCR17_00470).
Step 2: 5,10-Methylenetetrahydrofolate <=> 5,10-Methenyltetrahydrofolate. 5,10-Methylenetetrahydrofolate + NADP+ <=> 5,10-Methenyltetrahydrofolate + NADPH (R01220, EC 1.5.1.5). Catalysed by methylenetetrahydrofolate dehydrogenase (NADP+) / methenyltetrahydrofolate cyclohydrolase: BCR17_05895.
Step 3: 5,10-Methenyltetrahydrofolate <=> 10-Formyltetrahydrofolate. 5,10-Methenyltetrahydrofolate + H2O <=> 10-Formyltetrahydrofolate + H+ (R01655, EC 3.5.4.9). Catalysed by methylenetetrahydrofolate dehydrogenase (NADP+) / methenyltetrahydrofolate cyclohydrolase: BCR17_05895.
Step 4: 10-Formyltetrahydrofolate <=> Tetrahydrofolate. Tetrahydrofolate + Formate + ATP <=> ADP + Orthophosphate + 10-Formyltetrahydrofolate (R00943, EC 6.3.4.3). Catalysed by formate--tetrahydrofolate ligase: BCR17_01090.

[Further reactions]
- L-Methionine => S-Adenosyl-L-methionine. Orthophosphate + Diphosphate + S-Adenosyl-L-methionine <=> ATP + L-Methionine + H2O (R00177, EC 2.5.1.6). Catalysed by S-adenosylmethionine synthetase: BCR17_05700.
- 5,10-Methylenetetrahydrofolate <=> Dihydrofolate. dUMP + 5,10-Methylenetetrahydrofolate <=> Dihydrofolate + dTMP (R02101, EC 2.1.1.45). Catalysed by thymidylate synthase: BCR17_05885.
- Dihydrofolate <=> Tetrahydrofolate. Tetrahydrofolate + NAD+ <=> Dihydrofolate + NADH + H+ (R00936, EC 1.5.1.3). Catalysed by dihydrofolate reductase: BCR17_00700.
- Dihydrofolate <=> Tetrahydrofolate. Tetrahydrofolate + NADP+ <=> Dihydrofolate + NADPH + H+ (R00939, EC 1.5.1.3). Catalysed by dihydrofolate reductase: BCR17_00700.
- Folinic acid => 5,10-Methenyltetrahydrofolate. ATP + Folinic acid + H+ <=> ADP + Orthophosphate + 5,10-Methenyltetrahydrofolate (R02301, EC 6.3.3.2). Catalysed by 5-formyltetrahydrofolate cyclo-ligase: BCR17_00465.
- 5,10-Methenyltetrahydrofolate => Tetrahydrofolate. 5'-Phosphoribosylglycinamide + 5,10-Methenyltetrahydrofolate + H2O <=> 5'-Phosphoribosyl-N-formylglycinamide + Tetrahydrofolate (R04326, EC 2.1.2.2). Catalysed by phosphoribosylglycinamide formyltransferase 1: BCR17_01110.
- 10-Formyltetrahydrofolate <=> Tetrahydrofolate. 10-Formyltetrahydrofolate + 5'-Phosphoribosylglycinamide <=> Tetrahydrofolate + 5'-Phosphoribosyl-N-formylglycinamide (R04325, EC 2.1.2.2). Catalysed by phosphoribosylglycinamide formyltransferase 1: BCR17_01110.
- 10-Formyltetrahydrofolate <=> Tetrahydrofolate. 10-Formyltetrahydrofolate + 1-(5'-Phosphoribosyl)-5-amino-4-imidazolecarboxamide <=> Tetrahydrofolate + 1-(5'-Phosphoribosyl)-5-formamido-4-imidazolecarboxamide (R04560, EC 2.1.2.3). Catalysed by phosphoribosylaminoimidazolecarboxamide formyltransferase / IMP cyclohydrolase: BCR17_01105.
- Folate => Tetrahydrofolate. Tetrahydrofolate + 2 NAD+ <=> Folate + 2 NADH + 2 H+ (R00937, EC 1.5.1.3). Catalysed by dihydrofolate reductase: BCR17_00700.
- Folate => Tetrahydrofolate. Tetrahydrofolate + 2 NADP+ <=> Folate + 2 NADPH + 2 H+ (R00940, EC 1.5.1.3). Catalysed by dihydrofolate reductase: BCR17_00700.
- Folate <=> Dihydrofolate. Dihydrofolate + NAD+ <=> Folate + NADH + H+ (R02235, EC 1.5.1.3). Catalysed by dihydrofolate reductase: BCR17_00700.
- Folate <=> Dihydrofolate. Dihydrofolate + NADP+ <=> Folate + NADPH + H+ (R02236, EC 1.5.1.3). Catalysed by dihydrofolate reductase: BCR17_00700.

[Other genes on the map]
- BCR17_02000: dihydrolipoyl dehydrogenase [K00382; EC 1.8.1.4]

[Modules complete in this genome]
- C1-unit interconversion, prokaryotes (M00140)
